Organism: Homo sapiens
Evidence: text mining, prediction, high-throughput screens or automatic expansion of pathway diagrams; not curated as such by hand

Text-mined or predicted regulation:
1. Transcription factors without a cited paper, each regulates transcription of [this gene product]: CEBPA, CTCF, EGR1, FOXA1, HNF4A, MITF, TFAP2C [PAZAR, DoRothEA confidence D]; ESR1 [ENCODE-proximal, PAZAR, DoRothEA confidence D]

Target: FYB2
Identifier: Q5VWT5
Protein name: FYN-binding protein 2